Serine biosynthesis in Candidatus Roseilinea

Genome GCA_025998955.1 (Chloroflexota); 3 of 4 orthologous groups present.

- SerA, Phosphoglycerate dehydrogenase (COG0111; EC 1.1.1.95): KatS3mg053_0052 (BCX02114.1, 330 aa), KatS3mg053_0554 (BCX02616.1, 321 aa), KatS3mg053_0603 (BCX02665.1, 341 aa), KatS3mg053_1727 (BCX03789.1, 314 aa), KatS3mg053_1911 (BCX03973.1, 351 aa), KatS3mg053_2164 (BCX04226.1, 311 aa), KatS3mg053_4059 (BCX06121.1, 529 aa)
  (2R)-3-phosphoglycerate + NAD(+) = 3-phosphooxypyruvate + NADH + H(+)
- SerB, Phosphoserine phosphatase (COG0560; EC 3.1.3.3): KatS3mg053_0809 (BCX02871.1, 228 aa), KatS3mg053_1617 (BCX03679.1, 215 aa), KatS3mg053_1629 (BCX03691.1, 265 aa)
  (1) O-phospho-L-serine + H2O = L-serine + phosphate. (2) O-phospho-D-serine + H2O = D-serine + phosphate
- GlyA, Glycine/serine hydroxymethyltransferase (COG0112; EC 2.1.2.1): KatS3mg053_2502 (BCX04564.1, 623 aa)
  (6R)-5,10-methylene-5,6,7,8-tetrahydrofolate + glycine + H2O = (6S)-5,6,7,8-tetrahydrofolate + L-serine
Not found in this genome: SerC (COG1932)
